Organism: Lactuca sativa
Source: MapMan bin assignment (PLAZA 5.0)

Sugar efflux transporter (21):
Lsat_1_v5_gn_7_100200, Lsat_1_v5_gn_4_182040, Lsat_1_v5_gn_4_82321, Lsat_1_v5_gn_1_32600, Lsat_1_v5_gn_5_17100, Lsat_1_v5_gn_5_102081, Lsat_1_v5_gn_4_2021, Lsat_1_v5_gn_8_77860, Lsat_1_v5_gn_5_11261, Lsat_1_v5_gn_6_83401, Lsat_1_v5_gn_5_11161, Lsat_1_v5_gn_5_101400, Lsat_1_v5_gn_4_74840, Lsat_1_v5_gn_6_83501, Lsat_1_v5_gn_4_182180, Lsat_1_v5_gn_3_12760, Lsat_1_v5_gn_9_4861, Lsat_1_v5_gn_8_4880, Lsat_1_v5_gn_4_82980, Lsat_1_v5_gn_4_83301, Lsat_1_v5_gn_8_146341

Protein (5):
Lsat_1_v5_gn_1_49781, Lsat_1_v5_gn_1_50821, Lsat_1_v5_gn_5_34141, Lsat_1_v5_gn_5_34221, Lsat_1_v5_gn_6_29021

Protein (1):
Lsat_1_v5_gn_8_124700

MapMan bin: Solute transport > carrier-mediated transport > TOC superfamily
Identifier: 24.2.6
Parent bin: Solute transport > carrier-mediated transport
Child terms with annotated genes: Solute transport > carrier-mediated transport > TOC superfamily > sugar efflux transporter (SWEET) (21); Solute transport > carrier-mediated transport > TOC superfamily > transport protein (TSUP) (5); Solute transport > carrier-mediated transport > TOC superfamily > transport protein (NiCoT) (1)
